beta-Alanine metabolism in Paraburkholderia fungorum
Subsystem of Paraburkholderia_fungorum_MAG_07_testmultiplegenomes (TheMEMOLab/SalmonMicrobialGenomeAtlas_SMGA), a genome-scale metabolic model of Paraburkholderia fungorum. It holds 5 reactions and 25 genes.
The model file names no subsystems; reactions are grouped by the subsystem or pathway that their identifiers have in BiGG, VMH, KEGG or MetaCyc, so a group may be only a fragment of its pathway.

reaction | equation | compartment | EC | gene rule | PMID
L aspartate 1 carboxy lyase beta alanine forming | H+ + L-Aspartate -> CO2 + Beta-Alanine | cytosol | 4.1.1.11, 4.1.1.15 | Paraburkholderia_fungorum_MAG_07__testmultiplegenomes.RAST.CDS.8886 | -
3 aminopropanal NAD plus oxidoreductase | 2 H+ + NADH + Beta-Alanine <-> H2O + NAD+ + Beta-Aminopropion aldehyde | cytosol | 1.2.1.-, 1.2.1.19, 1.2.1.3 | Paraburkholderia_fungorum_MAG_07__testmultiplegenomes.RAST.CDS.3570 or Paraburkholderia_fungorum_MAG_07__testmultiplegenomes.RAST.CDS.5143 or Paraburkholderia_fungorum_MAG_07__testmultiplegenomes.RAST.CDS.8483 or Paraburkholderia_fungorum_MAG_07__testmultiplegenomes.RAST.CDS.4059 or Paraburkholderia_fungorum_MAG_07__testmultiplegenomes.RAST.CDS.7196 or Paraburkholderia_fungorum_MAG_07__testmultiplegenomes.RAST.CDS.1364 or Paraburkholderia_fungorum_MAG_07__testmultiplegenomes.RAST.CDS.5454 or Paraburkholderia_fungorum_MAG_07__testmultiplegenomes.RAST.CDS.2887 or Paraburkholderia_fungorum_MAG_07__testmultiplegenomes.RAST.CDS.1558 or Paraburkholderia_fungorum_MAG_07__testmultiplegenomes.RAST.CDS.891 or Paraburkholderia_fungorum_MAG_07__testmultiplegenomes.RAST.CDS.3781 or Paraburkholderia_fungorum_MAG_07__testmultiplegenomes.RAST.CDS.5255 or Paraburkholderia_fungorum_MAG_07__testmultiplegenomes.RAST.CDS.430 or Paraburkholderia_fungorum_MAG_07__testmultiplegenomes.RAST.CDS.605 or Paraburkholderia_fungorum_MAG_07__testmultiplegenomes.RAST.CDS.5439 or Paraburkholderia_fungorum_MAG_07__testmultiplegenomes.RAST.CDS.1781 or Paraburkholderia_fungorum_MAG_07__testmultiplegenomes.RAST.CDS.1179 or Paraburkholderia_fungorum_MAG_07__testmultiplegenomes.RAST.CDS.292 or Paraburkholderia_fungorum_MAG_07__testmultiplegenomes.RAST.CDS.3997 | -
L Alanine 3 oxopropanoate aminotransferase | L-Alanine + Malonate semialdehyde <-> Pyruvate + Beta-Alanine | cytosol | 2.6.1.18 | Paraburkholderia_fungorum_MAG_07__testmultiplegenomes.RAST.CDS.4906 or Paraburkholderia_fungorum_MAG_07__testmultiplegenomes.RAST.CDS.2737 or Paraburkholderia_fungorum_MAG_07__testmultiplegenomes.RAST.CDS.7195 | -
Pantoate beta alanine ligase AMP forming | ATP + Beta-Alanine + pant_R -> 2 H+ + Diphosphate + AMP + pnto_R | cytosol | 6.3.2.1 | Paraburkholderia_fungorum_MAG_07__testmultiplegenomes.RAST.CDS.8885 | -
3 Oxopropanoate NAD plus oxidoreductase decarboxylating CoA acetylating | NAD+ + CoA + Malonate semialdehyde <-> CO2 + NADH + Acetyl-CoA | cytosol | 1.2.1.18, 1.2.1.27 | Paraburkholderia_fungorum_MAG_07__testmultiplegenomes.RAST.CDS.3933 | -